Pectin degradation in Cellulosimicrobium protaetiae

Class: Glycan metabolism. Proteins placed by automatic annotation (unreviewed entries).

Sub-pathway: 2-dehydro-3-deoxy-D-gluconate from pectin
Step 4 of 5: 5-dehydro-4-deoxy-D-glucuronate isomerase (EC 5.3.1.17). Genes: kduI (FIC82_011485, A0A6M5UJ65)
  5-dehydro-4-deoxy-D-glucuronate = 3-deoxy-D-glycero-2,5-hexodiulosonate [RHEA:23896]
